Organism: Halomonas elongata DSM 2581. Proteins placed by automatic annotation (unreviewed entries).

Sub-pathway: 7,8-dihydroneopterin triphosphate from GTP
Step 1 of 1: GTP cyclohydrolase I (EC 3.5.4.16). Genes: folE2 (HELO_2031, E1V9T1), folE1 (HELO_2173, E1VAL1)
  GTP + H2O = 7,8-dihydroneopterin 3'-triphosphate + formate + H(+) [RHEA:17473]

Pathway: 7,8-dihydroneopterin triphosphate biosynthesis (cofactor biosynthesis) in Halomonas elongata DSM 2581.
